Organism: Halonotius pteroides. Proteins placed by automatic annotation (unreviewed entries).

Sub-pathway: CoA from (R)-pantothenate
Step 3 of 5: phosphopantothenoylcysteine decarboxylase (EC 4.1.1.36); phosphopantothenate--cysteine ligase (CTP) (EC 6.3.2.5). Genes: coaBC (DP106_06140, A0A3A6QAM6)
  N-[(R)-4-phosphopantothenoyl]-L-cysteine + H(+) = (R)-4'-phosphopantetheine + CO2 [RHEA:16793]
  (R)-4'-phosphopantothenate + L-cysteine + CTP = N-[(R)-4-phosphopantothenoyl]-L-cysteine + CMP + diphosphate + H(+) [RHEA:19397]
Step 4 of 5: pantetheine-phosphate adenylyltransferase (EC 2.7.7.3). Genes: coaD (DP106_03440, A0A3A6QR37)
  (R)-4'-phosphopantetheine + ATP + H(+) = 3'-dephospho-CoA + diphosphate [RHEA:19801]

Not placed at a step:
Member: 3-methyl-2-oxobutanoate hydroxymethyltransferase (EC 2.1.2.11). Genes: panB (DP106_03515, A0A3A6Q9R3)
  (6R)-5,10-methylene-5,6,7,8-tetrahydrofolate + 3-methyl-2-oxobutanoate + H2O = 2-dehydropantoate + (6S)-5,6,7,8-tetrahydrofolate [RHEA:11824]
Member: aspartate 1-decarboxylase (EC 4.1.1.11). Genes: mfnA (DP106_08925, A0A3A6Q4M6)
  L-aspartate + H(+) = beta-alanine + CO2 [RHEA:19497]
Member: 4-phosphopantoate--beta-alanine ligase (EC 6.3.2.36). Genes: DP106_04345 (A0A3A6Q7N8)
  (R)-4-phosphopantoate + beta-alanine + ATP = (R)-4'-phosphopantothenate + AMP + diphosphate + H(+) [RHEA:27930]
Member: pantoate kinase (EC 2.7.1.169). Genes: DP106_04340 (A0A3A6Q433)
  (R)-pantoate + ATP = (R)-4-phosphopantoate + ADP + H(+) [RHEA:28246]
Member: GTP-dependent dephospho-CoA kinase (EC 2.7.1.237). Genes: DP106_09490 (A0A3A6Q4G1)
  3'-dephospho-CoA + GTP = GDP + CoA + H(+) [RHEA:61156]

Pathway: coenzyme A biosynthesis (cofactor biosynthesis) in Halonotius pteroides.
